A KEGG organism pathway
Organism: Borrelia crocidurae (Prokaryotes > Bacteria > Spirochaetota > Borrelia)
Projected from a reference pathway through KEGG orthologs, so not all of it need apply to this organism.

Interactions and regulation (reference wiring, genes placed by orthology):
- Q7M_566 [ptsI] activates Q7M_454 [ptsH]/Q7M_565 [ptsH] by phosphorylation.
- Q7M_454 [ptsH]/Q7M_565 [ptsH] activates Q7M_567 [crr], Q7M_842 [nagE] and the complex of Q7M_122 [malX]/Q7M_1360 [malX]/Q7M_653 [malX] + Q7M_567 [crr] by phosphorylation.
- Q7M_567 [crr] is linked to D-Glucose 6-phosphate (relation type not given).
- Q7M_842 [nagE] is linked to N-Acetyl-D-glucosamine 6-phosphate (relation type not given).
- The complex of Q7M_122 [malX]/Q7M_1360 [malX]/Q7M_653 [malX] + Q7M_567 [crr] is linked to Maltose 6'-phosphate/D-Glucose 6-phosphate (relation type not given).
- Q7M_567 [crr] is linked to Arbutin 6-phosphate/Salicin 6-phosphate/6-Phospho-beta-D-glucosyl-(1,4)-D-glucose (relation type not given).
- Q7M_567 [crr] is linked to N-Acetylmuramic acid 6-phosphate (relation type not given).
- Q7M_567 [crr] is linked to alpha,alpha'-Trehalose 6-phosphate (relation type not given).
- Q7M_454 [ptsH]/Q7M_565 [ptsH] activates Q7M_413 [fruA]/Q7M_637 [fruA] by phosphorylation.
- D-Glucose is linked to Q7M_567 [crr] (relation type not given).
- Q7M_638 [fruK] is linked to beta-D-Fructose 1,6-bisphosphate (relation type not given).
- N-Acetyl-D-glucosamine is linked to Q7M_842 [nagE] (relation type not given).
- Maltose/D-Glucose is linked to the complex of Q7M_122 [malX]/Q7M_1360 [malX]/Q7M_653 [malX] + Q7M_567 [crr] (relation type not given).
- Arbutin/Salicin/Cellobiose is linked to Q7M_567 [crr] (relation type not given).
- alpha,alpha-Trehalose is linked to Q7M_567 [crr] (relation type not given).
- N-Acetylmuramate is linked to Q7M_567 [crr] (relation type not given).

Genes:
- Q7M_638: 1-phosphofructokinase [K00882; EC 2.7.1.56]
- Q7M_413: PTS system, fructose-specific IIABC component [K02770; EC 2.7.1.202]
- Q7M_637: PTS system, fructose-specific IIABC component [K02770; EC 2.7.1.202]
- Q7M_567: PTS system, glucose-specific IIA component [K02777; EC 2.7.1.-]
- Q7M_454: Phosphocarrier protein HPr [K02784]
- Q7M_565: Phosphocarrier protein HPr [K02784]
- Q7M_122: PTS system, maltose and glucose-specific IIBC component [K02791; EC 2.7.1.199, 2.7.1.208]
- Q7M_1360: PTS system, maltose and glucose-specific IIABC component [K02791; EC 2.7.1.199, 2.7.1.208]
- Q7M_653: PTS system, glucose-specific IIBC component [K02791; EC 2.7.1.199, 2.7.1.208]
- Q7M_842: Sugar Specific PTS family, n-acetylglucosamine-specific enzyme IIABC [K02804; EC 2.7.1.193]
- Q7M_566: Phosphoenolpyruvate-protein phosphatase [K08483; EC 2.7.3.9]

This pathway is Phosphotransferase system (PTS) - Borrelia crocidurae.
KEGG pathway bcw02060
Class: Environmental Information Processing > Membrane transport

The phosphoenolpyruvate (PEP)-dependent phosphotransferase system (PTS) is a major mechanism used by bacteria for uptake of carbohydrates, particularly hexoses, hexitols, and disaccharides, where the source of energy is from PEP. The PTS consists of two general components, enzyme I (EI) and histidine phosphocarrier protein (HPr), and of membrane-bound sugar specific permeases (enzymes II). Each enzyme II (EII) complex consists of one or two hydrophobic integral membrane domains (domains C and D) and two hydrophilic domains (domains A and B). EII complexes may exist as distinct proteins or as a single multidomain protein. The PTS catalyzes the uptake of carbohydrates and their conversion into their respective phosphoesters during transport. There are four successive phosphoryl transfers in the PTS. Initial autophosphorylation of EI, using PEP as a substrate, is followed by transfer of the phosphoryl group from EI to HPr. EIIA catalyzes the self-phosphoryl transfer from HPr after which the phosphoryl group is transferred to histidine or cysteine residues of EIIB. The sugar is transported through the membrane-bound EIIC and is phosphorylated by the appropriate sugar-specific EIIB.
